Chloroalkane and chloroalkene degradation - Phaeobacter porticola
KEGG pathway php00625
Organism: Phaeobacter porticola (Prokaryotes > Bacteria > Alphaproteobacteria > Phaeobacter)
Derived from the reference map by orthology, which does not show that the pathway is active here.
Class: Metabolism > Xenobiotics biodegradation and metabolism

[Reactions]
* Chloroacetaldehyde => Chloroacetic acid. Chloroacetaldehyde + NAD+ + H2O <=> Chloroacetic acid + NADH + H+ (R05286, EC 1.2.1.3). Catalysed by aldehyde dehydrogenase (NAD+): PhaeoP97_00070, PhaeoP97_01096, PhaeoP97_03188, PhaeoP97_03209, betB (PhaeoP97_03582), PhaeoP97_03711.
* Chloroacetic acid => Glycolate. Chloroacetic acid + H2O <=> Glycolate + Hydrochloric acid (R05287, EC 3.8.1.2). Catalysed by 2-haloacid dehalogenase: PhaeoP97_02894.
* trans-3-Chloro-2-propene-1-ol => trans-3-Chloroallyl aldehyde. trans-3-Chloro-2-propene-1-ol + NAD+ <=> trans-3-Chloroallyl aldehyde + NADH + H+ (R05233, EC 1.1.1.1). Catalysed by S-(hydroxymethyl)glutathione dehydrogenase / alcohol dehydrogenase: frmA (PhaeoP97_00193).
* trans-3-Chloroallyl aldehyde => trans-3-Chloroacrylic acid. trans-3-Chloroallyl aldehyde + H2O <=> trans-3-Chloroacrylic acid + 2 H+ (R05237, EC 1.2.1.3). Catalysed by aldehyde dehydrogenase (NAD+): PhaeoP97_00070, PhaeoP97_01096, PhaeoP97_03188, PhaeoP97_03209, betB, PhaeoP97_03711.
* cis-3-Chloro-2-propene-1-ol => cis-3-Chloroallyl aldehyde. cis-3-Chloro-2-propene-1-ol + NAD+ <=> cis-3-Chloroallyl aldehyde + NADH + H+ (R05234, EC 1.1.1.1). Catalysed by S-(hydroxymethyl)glutathione dehydrogenase / alcohol dehydrogenase: frmA.
* cis-3-Chloroallyl aldehyde => cis-3-Chloroacrylic acid. cis-3-Chloroallyl aldehyde + H2O <=> cis-3-Chloroacrylic acid + 2 H+ (R05238, EC 1.2.1.3). Catalysed by aldehyde dehydrogenase (NAD+): PhaeoP97_00070, PhaeoP97_01096, PhaeoP97_03188, PhaeoP97_03209, betB, PhaeoP97_03711.
